# Protein homeostasis > protein quality control > Hsp90 chaperone system

Organism: Chenopodium quinoa
Source: MapMan bin assignment (PLAZA 5.0)

Protein homeostasis > protein quality control > Hsp90 chaperone system > chaperone (Hsp90) (14):
- AUR62010735
- AUR62020740
- AUR62015029
- AUR62040542
- LOC110722595 (heat shock protein 83-like)
- LOC110721231 (heat shock protein 90-5, chloroplastic-like)
- LOC110721133 (endoplasmin homolog)
- LOC110701871 (heat shock protein 90-6, mitochondrial-like)
- LOC110707029 (heat shock cognate protein 80-like)
- LOC110701870 (heat shock protein 90-6, mitochondrial-like)
- LOC110693874 (heat shock protein 83)
- AUR62035682
- LOC110686052 (heat shock protein 90-5, chloroplastic-like)
- LOC110729587 (heat shock protein 83-like)

Protein homeostasis > protein quality control > Hsp90 chaperone system > Hsp90-co-chaperone (P23) (7):
AUR62033114, LOC110682669, AUR62034121, AUR62008653, AUR62030685, AUR62042864, AUR62041187

Protein homeostasis > protein quality control > Hsp90 chaperone system > Hsp90-co-chaperone (SGT1) (2):
- LOC110693893 (protein SGT1 homolog)
- LOC110729563 (protein SGT1 homolog B-like)

Identifier: 19.1.6
Parent bin: Protein homeostasis > protein quality control
Child terms with annotated genes: Protein homeostasis > protein quality control > Hsp90 chaperone system > chaperone (Hsp90) (14); Protein homeostasis > protein quality control > Hsp90 chaperone system > Hsp90-co-chaperone (P23) (7); Protein homeostasis > protein quality control > Hsp90 chaperone system > Hsp90-co-chaperone (SGT1) (2)
